Pathway: Phenylalanine, tyrosine and tryptophan biosynthesis - Prunus dulcis (almond)
KEGG pathway pdul00400
Organism: Prunus dulcis (almond) (Eukaryotes > Plants > Eudicots > Rose family)
The steps and any description are KEGG's general ones. This genome's genes are matched to them by orthology.
Class: Metabolism > Amino acid metabolism

## Shikimate pathway, phosphoenolpyruvate + erythrose-4P => chorismate (module M00022, complete in this genome)
1. Phosphoenolpyruvate + D-Erythrose 4-phosphate => 2-Dehydro-3-deoxy-D-arabino-heptonate 7-phosphate. Phosphoenolpyruvate + D-Erythrose 4-phosphate + H2O <=> 2-Dehydro-3-deoxy-D-arabino-heptonate 7-phosphate + Orthophosphate (R01826, EC 2.5.1.54). Catalysed by 3-deoxy-7-phosphoheptulonate synthase: 117627278, 117637371.
2. 2-Dehydro-3-deoxy-D-arabino-heptonate 7-phosphate => 3-Dehydroquinate. 2-Dehydro-3-deoxy-D-arabino-heptonate 7-phosphate <=> 3-Dehydroquinate + Orthophosphate (R03083, EC 4.2.3.4). Catalysed by 3-dehydroquinate synthase: 117634876.
3. 3-Dehydroquinate <=> 3-Dehydroshikimate. 3-Dehydroquinate <=> 3-Dehydroshikimate + H2O (R03084, EC 4.2.1.10). Catalysed by 3-dehydroquinate dehydratase / shikimate dehydrogenase: 117631401, 117632077, 117632842, 117633161, 117633163.
4. 3-Dehydroshikimate <=> Shikimate. Shikimate + NADP+ <=> 3-Dehydroshikimate + NADPH + H+ (R02413, EC 1.1.1.25). Catalysed by 3-dehydroquinate dehydratase / shikimate dehydrogenase: 117631401, 117632077, 117632842, 117633161, 117633163.
5. Shikimate => Shikimate 3-phosphate. ATP + Shikimate <=> ADP + Shikimate 3-phosphate (R02412, EC 2.7.1.71). Catalysed by shikimate kinase: 117630689.
6. Shikimate 3-phosphate <=> 5-O-(1-Carboxyvinyl)-3-phosphoshikimate. Phosphoenolpyruvate + Shikimate 3-phosphate <=> Orthophosphate + 5-O-(1-Carboxyvinyl)-3-phosphoshikimate (R03460, EC 2.5.1.19). Catalysed by 3-phosphoshikimate 1-carboxyvinyltransferase: 117617218.
7. 5-O-(1-Carboxyvinyl)-3-phosphoshikimate => Chorismate. 5-O-(1-Carboxyvinyl)-3-phosphoshikimate <=> Chorismate + Orthophosphate (R01714, EC 4.2.3.5). Catalysed by chorismate synthase: 117619518.

## Tryptophan biosynthesis, chorismate => tryptophan (module M00023, complete in this genome)
1. Chorismate => Anthranilate. Chorismate + Ammonia <=> Anthranilate + Pyruvate + H2O (R00985, EC 4.1.3.27). Catalysed by anthranilate synthase component I: 117617736, 117629702; anthranilate synthase component II: 117616304. Alternatively: Chorismate + L-Glutamine <=> Anthranilate + Pyruvate + L-Glutamate (R00986, EC 4.1.3.27). Catalysed by anthranilate synthase component I: 117617736, 117629702; anthranilate synthase component II: 117616304.
2. Anthranilate <=> N-(5-Phospho-D-ribosyl)anthranilate. N-(5-Phospho-D-ribosyl)anthranilate + Diphosphate <=> Anthranilate + 5-Phospho-alpha-D-ribose 1-diphosphate (R01073, EC 2.4.2.18). Catalysed by anthranilate phosphoribosyltransferase: 117628291.
3. N-(5-Phospho-D-ribosyl)anthranilate <=> 1-(2-Carboxyphenylamino)-1-deoxy-D-ribulose 5-phosphate (R03509, EC 5.3.1.24). Catalysed by phosphoribosylanthranilate isomerase: 117618735.
4. 1-(2-Carboxyphenylamino)-1-deoxy-D-ribulose 5-phosphate <=> Indoleglycerol phosphate. 1-(2-Carboxyphenylamino)-1-deoxy-D-ribulose 5-phosphate <=> Indoleglycerol phosphate + CO2 + H2O (R03508, EC 4.1.1.48). Catalysed by indole-3-glycerol phosphate synthase: 117623263.
5. Indoleglycerol phosphate <=> L-Tryptophan. L-Serine + Indoleglycerol phosphate <=> L-Tryptophan + D-Glyceraldehyde 3-phosphate + H2O (R02722, EC 4.2.1.20). Catalysed by tryptophan synthase alpha chain: 117612143, 117621781, 117622513, 117623532; tryptophan synthase beta chain: 117625098; tryptophan synthase beta chain: 117622374.

## Phenylalanine biosynthesis, chorismate => arogenate => phenylalanine (module M00910, complete in this genome)
1. Chorismate <=> Prephenate (R01715, EC 5.4.99.5). Catalysed by chorismate mutase: 117615489, 117621163, 117628779.
2. Prephenate => L-Arogenate. Oxaloacetate + L-Arogenate <=> L-Aspartate + Prephenate (R01731, EC 2.6.1.78). Catalysed by bifunctional aspartate aminotransferase and glutamate/aspartate-prephenate aminotransferase: 117631225. Alternatively: L-Arogenate + 2-Oxoglutarate <=> Prephenate + L-Glutamate (R07276, EC 2.6.1.79). Catalysed by bifunctional aspartate aminotransferase and glutamate/aspartate-prephenate aminotransferase: 117631225.
3. L-Arogenate => L-Phenylalanine. L-Arogenate <=> L-Phenylalanine + H2O + CO2 (R00691, EC 4.2.1.51, 4.2.1.91). Catalysed by arogenate/prephenate dehydratase: 117626427, 117630675, 117631603.

## Phenylalanine biosynthesis, chorismate => phenylpyruvate => phenylalanine (module M00024, partly present)
1. Chorismate <=> Prephenate. Reaction R01715 (117615489, 117621163, 117628779), as in step 1 of module M00910.
2. Prephenate => Phenylpyruvate. Prephenate <=> Phenylpyruvate + H2O + CO2 (R01373, EC 4.2.1.51, 4.2.1.91). Catalysed by arogenate/prephenate dehydratase: 117626427, 117630675, 117631603.
3. Phenylpyruvate <=> L-Phenylalanine. L-Phenylalanine + 2-Oxoglutarate <=> Phenylpyruvate + L-Glutamate (R00694, EC 2.6.1.1, 2.6.1.5, 2.6.1.9). Catalysed by aspartate aminotransferase, chloroplastic: 117614921; tyrosine aminotransferase: 117613186, 117623311, 117624312; histidinol-phosphate aminotransferase: 117632977, 117638337; aspartate aminotransferase, cytoplasmic: 117632986, 117632995; aspartate aminotransferase, mitochondrial: 117620826, 117620827; bifunctional aspartate aminotransferase and glutamate/aspartate-prephenate aminotransferase: 117631225.

## Further reactions
- 3-(4-Hydroxyphenyl)pyruvate <=> L-Tyrosine. L-Tyrosine + 2-Oxoglutarate <=> 3-(4-Hydroxyphenyl)pyruvate + L-Glutamate (R00734, EC 2.6.1.1, 2.6.1.5, 2.6.1.9). Catalysed by aspartate aminotransferase, chloroplastic: 117614921; tyrosine aminotransferase: 117613186, 117623311, 117624312; histidinol-phosphate aminotransferase: 117632977, 117638337; aspartate aminotransferase, cytoplasmic: 117632986, 117632995; aspartate aminotransferase, mitochondrial: 117620826, 117620827; bifunctional aspartate aminotransferase and glutamate/aspartate-prephenate aminotransferase: 117631225.
- L-Arogenate => L-Tyrosine. L-Arogenate + NADP+ <=> L-Tyrosine + CO2 + NADPH + H+ (R00733, EC 1.3.1.78). Catalysed by arogenate dehydrogenase (NADP+), plant: 117620660, 117623592, 117634118.
- Indoleglycerol phosphate <=> Indole. Indoleglycerol phosphate <=> Indole + D-Glyceraldehyde 3-phosphate (R02340, EC 4.2.1.20). Catalysed by tryptophan synthase alpha chain: 117612143, 117621781, 117622513, 117623532; tryptophan synthase beta chain: 117625098; tryptophan synthase beta chain: 117622374.
- Indole => L-Tryptophan. L-Serine + Indole <=> L-Tryptophan + H2O (R00674, EC 4.2.1.20). Catalysed by tryptophan synthase alpha chain: 117612143, 117621781, 117622513, 117623532; tryptophan synthase beta chain: 117625098; tryptophan synthase beta chain: 117622374.

## Compounds on the reference map, across all species
Phosphoenolpyruvate; L-Tryptophan; L-Phenylalanine; L-Tyrosine; Anthranilate; 5-Phospho-alpha-D-ribose 1-diphosphate; Phenylpyruvate; 3,4-Dihydroxybenzoate; Chorismate; Prephenate; D-Erythrose 4-phosphate; Quinate; D-Fructose 1,6-bisphosphate; L-Aspartate 4-semialdehyde; Indole; Shikimate; 3-Hydroxybenzoate; L-Arogenate; 3-Dehydroquinate; D-Fructose 1-phosphate; 3-(4-Hydroxyphenyl)pyruvate; 5-O-(1-Carboxyvinyl)-3-phosphoshikimate; 1-(2-Carboxyphenylamino)-1-deoxy-D-ribulose 5-phosphate; 3-Dehydroshikimate; Shikimate 3-phosphate; Indoleglycerol phosphate; N-(5-Phospho-D-ribosyl)anthranilate; 2-Dehydro-3-deoxy-D-arabino-heptonate 7-phosphate; 6-Deoxy-5-ketofructose 1-phosphate; 2-Amino-3,7-dideoxy-D-threo-hept-6-ulosonic acid; L-Homophenylalanine; 2-Oxo-4-phenylbutyric acid; 2-Benzylmalic acid; 3-Benzylmalic acid; (4R,5R)-4,5-Dihydroxycyclohexa-1(6),2-diene-1-carboxylate

## Modules complete in this genome
- Shikimate pathway, phosphoenolpyruvate + erythrose-4P => chorismate (M00022)
- Tryptophan biosynthesis, chorismate => tryptophan (M00023)
- Tyrosine biosynthesis, chorismate => arogenate => tyrosine (M00040)
- Phenylalanine biosynthesis, chorismate => arogenate => phenylalanine (M00910)

## Related pathways
- Glycolysis / Gluconeogenesis; Pentose phosphate pathway; Ubiquinone and other terpenoid-quinone biosynthesis; Tyrosine metabolism; Phenylalanine metabolism; Tryptophan metabolism; Carbon fixation by Calvin cycle; Folate biosynthesis; Indole alkaloid biosynthesis; Phenylpropanoid biosynthesis; Isoquinoline alkaloid biosynthesis; Tropane, piperidine and pyridine alkaloid biosynthesis; Glucosinolate biosynthesis
